One subsystem of EMBL GEMs Pimelobacter simplex VKM Ac 2033D, a genome-scale metabolic model of Pimelobacter simplex VKM Ac 2033D: 3 reactions and 2 genes.
The model file names no subsystems; reactions are grouped by the subsystem or pathway that their identifiers have in BiGG, VMH, KEGG or MetaCyc, so a group may be only a fragment of its pathway.

1. Beta-fructofuranosidase
   H2O + Alpha,alpha'-Trehalose 6-phosphate → D-Fructose + D-Glucose 6-phosphate  (cytosol)

2. Alpha glucosidase, EC 3.2.1.20
   H2O + Maltose → 2 D-Glucose  (cytosol)
   Genes: WP_082003912.1

3. Maltose phosphorylase, EC 2.4.1.8
   Maltose + Phosphate → D-Glucose + Beta D Glucose 1 phosphate  (cytosol)
   Genes: KR76_RS26605 [WP_052139156_1]

Subsystem: Starch and sucrose metabolism